LPS core biosynthesis in Actinobacillus lignieresii

Class: Bacterial outer membrane biogenesis. Proteins placed by automatic annotation (unreviewed entries).

Member: D-glycero-beta-D-manno-heptose-7-phosphate kinase (EC 2.7.1.167); D-glycero-beta-D-manno-heptose 1-phosphate adenylyltransferase (EC 2.7.7.70). Genes: waaE (NCTC4191_00954, A0A380TVU9)
  D-glycero-beta-D-manno-heptose 7-phosphate + ATP = D-glycero-beta-D-manno-heptose 1,7-bisphosphate + ADP + H(+) [RHEA:27473]
  D-glycero-beta-D-manno-heptose 1-phosphate + ATP + H(+) = ADP-D-glycero-beta-D-manno-heptose + diphosphate [RHEA:27465]
Member: lipid IVA 3-deoxy-D-manno-octulosonic acid transferase (EC 2.4.99.12). Genes: waaA (NCTC4191_01240, A0A380TXT1)
  lipid IVA (E. coli) + CMP-3-deoxy-beta-D-manno-octulosonate = alpha-Kdo-(2->6)-lipid IVA (E. coli) + CMP + H(+) [RHEA:28066]
Member: 3-deoxy-D-manno-octulosonic acid kinase (EC 2.7.1.166). Genes: kdkA (NCTC4191_00388, A0A380TRG2)
  an alpha-Kdo-(2->6)-lipid IVA + ATP = a 4-O-phospho-alpha-Kdo-(2->6)-lipid IVA + ADP + H(+) [RHEA:74271]
